(R)-mevalonate biosynthesis in Botryobasidium botryosum FD-172 SS1

Class: Metabolic intermediate biosynthesis. Proteins placed by automatic annotation (unreviewed entries).

Sub-pathway: (R)-mevalonate from acetyl-CoA
Step 3 of 3: hydroxymethylglutaryl-CoA reductase (NADPH) (EC 1.1.1.34). Genes: BOTBODRAFT_37613 (A0A067MA78)
  (R)-mevalonate + 2 NADP(+) + CoA = (3S)-3-hydroxy-3-methylglutaryl-CoA + 2 NADPH + 2 H(+) [RHEA:15989]
